Serine Biosynthesis and Metabolism (SMP0391742, PW401247)

Organism: Bradyrhizobium japonicum USDA 6
Category: Metabolite Pathway / Metabolic
Propagated by homology from SMP0000829

Summary
Serine biosynthesis is a major metabolic pathway in E. coli. Its end product, serine, is not only used in protein synthesis, but also as a precursor for the biosynthesis of glycine, cysteine, tryptophan, and phospholipids. In addition, it directly or indirectly serves as a source of one-carbon units for the biosynthesis of various compounds. The biosynthesis of serine starts with 3-phosphoglyceric acid being metabolized by a NAD driven D-3-phosphoglycerate dehydrogenase / α-ketoglutarate reductase resulting in the release of a NADH, a hydrogen ion and a phosphohydroxypyruvic acid. The latter compound then interacts with an L-glutamic acid through a 3-phosphoserine aminotransferase / phosphohydroxythreonine aminotransferase resulting in oxoglutaric acid and DL-D-phosphoserine. The DL-D-phosphoserine can also be imported into the cytoplasm through a phosphonate ABC transporter. The DL-D-phosphoserine is dephosphorylated by interacting with a water molecule through a phosphoserine phosphatase resulting in the release of a phosphate and an L-serine L-serine is then metabolized by being dehydrated through either a L-serine dehydratase 2 or a L-serine dehydratase 1 resulting in the release of a water molecule, a hydrogen ion and a 2-aminoacrylic acid. The latter compound is an isomer of a 2-iminopropanoate which reacts spontaneously with a water molecule and a hydrogen ion resulting in the release of Ammonium and pyruvic acid. Pyruvic acid then interacts with a coenzyme A through a NAD driven pyruvate dehydrogenase complex resulting in the release of a NADH, a carbon dioxide and an acetyl-CoA.

Proteins
Pyruvate dehydrogenase

Genes in the diagram
nopV

Compounds and other labels in the diagram
2-Aminoacrylic acid; 2-iminopropanoate; 3-Phosphoglyceric acid; 4Fe-4S; Acetyl-CoA; Adenosine diphosphate; Adenosine triphosphate; Ammonium; Carbon dioxide; Coenzyme A; DL-O-Phosphoserine; Hydrogen Ion; L-Glutamic acid; L-Serine; NAD; NADH; Oxoglutaric acid; Phosphate; Phosphohydroxypyruvic acid; Protein; Pyruvic acid; Water

Reactions among these elements
1. 2-Aminoacrylic acid => 2-iminopropanoate
2. 2-iminopropanoate + Water + Hydrogen Ion => Ammonium + Pyruvic acid
3. NAD + Coenzyme A + Pyruvic acid => Acetyl-CoA + Carbon dioxide + NADH